A KEGG organism pathway
Organism: Amphritea japonica (Prokaryotes > Bacteria > other Gammaproteobacteria > Amphritea)
The steps and any description are KEGG's general ones. This genome's genes are matched to them by orthology.

Reactions:
* Succinate + Quinone => Fumarate + Hydroquinone. Quinone + Succinate <=> Hydroquinone + Fumarate (R02164, EC 1.3.5.1). Catalysed by succinate dehydrogenase flavoprotein subunit: sdhA (AMJAP_1381); succinate dehydrogenase iron-sulfur subunit: sdhB (AMJAP_1382); succinate dehydrogenase cytochrome b subunit: sdhC (AMJAP_1379); succinate dehydrogenase membrane anchor subunit: sdhD (AMJAP_1380).

Other genes on the map:
* ndh (AMJAP_1763): NADH dehydrogenase [K03885; EC 1.6.5.9]
* petA (AMJAP_0888): ubiquinol-cytochrome c reductase iron-sulfur subunit [K00411; EC 7.1.1.8]
* petB (AMJAP_0889): ubiquinol-cytochrome c reductase cytochrome b subunit [K00412]
* petC (AMJAP_0890): ubiquinol-cytochrome c reductase cytochrome c1 subunit [K00413]
* cyoE (AMJAP_3044): protoheme IX farnesyltransferase [K02257; EC 2.5.1.141]
* coxC (AMJAP_3048): cytochrome c oxidase subunit III [K02276; EC 7.1.1.9]
* coxA (AMJAP_3050): cytochrome c oxidase subunit I [K02274; EC 7.1.1.9]
* coxB (AMJAP_3051): cytochrome c oxidase subunit II [K02275; EC 7.1.1.9]
* AMJAP_3049: cytochrome c oxidase assembly protein subunit 11 [K02258]
* AMJAP_3045: cytochrome c oxidase assembly protein subunit 15 [K02259; EC 1.17.99.9]
* ccoN (AMJAP_1849): cytochrome c oxidase cbb3-type subunit I [K00404; EC 7.1.1.9]
* ccoO (AMJAP_1850): cytochrome c oxidase cbb3-type subunit II [K00405]
* ccoQ (AMJAP_1851): cytochrome c oxidase cbb3-type subunit IV [K00407]
* ccoP (AMJAP_1852): cytochrome c oxidase cbb3-type subunit III [K00406]
* AMJAP_1044: cytochrome c, class I [K08738]
* AMJAP_1434: cytochrome c [K08738]
* AMJAP_2652: cytochrome c [K08738]
* atpA (AMJAP_3360): F-type H+-transporting ATPase subunit alpha [K02111; EC 7.1.2.2, 7.2.2.1]
* atpD (AMJAP_3358): F-type H+-transporting ATPase subunit beta [K02112; EC 7.1.2.2, 7.2.2.1]
* atpG (AMJAP_3359): F-type H+-transporting ATPase subunit gamma [K02115]
* atpH (AMJAP_3361): F-type H+-transporting ATPase subunit delta [K02113]
* atpC (AMJAP_3357): F-type H+-transporting ATPase subunit epsilon [K02114]
* atpB (AMJAP_3364): F-type H+-transporting ATPase subunit a [K02108]
* atpF (AMJAP_3362): F-type H+-transporting ATPase subunit b [K02109]
* atpE (AMJAP_3363): F-type H+-transporting ATPase subunit c [K02110]
* ppa (AMJAP_2726): inorganic pyrophosphatase [K01507; EC 3.6.1.1]
* ppk (AMJAP_0125): polyphosphate kinase [K00937; EC 2.7.4.1]
* AMJAP_1151: polyphosphate kinase [K22468; EC 2.7.4.34]
* AMJAP_2666: polyphosphate kinase [K22468; EC 2.7.4.34]

The pathway described above: Oxidative phosphorylation - Amphritea japonica
KEGG pathway ajp00190
Class: Metabolism > Energy metabolism

Modules complete in this genome:
* Cytochrome c oxidase, cbb3-type (M00156)
* Succinate dehydrogenase, prokaryotes (M00149)
* Cytochrome bc1 complex respiratory unit (M00151)
* Cytochrome c oxidase, prokaryotes (M00155)
* F-type ATPase, prokaryotes and chloroplasts (M00157)
